SERPINB3
Organism: Homo sapiens
Evidence: text mining, prediction, high-throughput screens or automatic expansion of pathway diagrams; not curated as such by hand
Identifier: P29508
Protein name: Serpin B3

Text-mined or predicted regulation:
- STAT6 (Signal transducer and activator of transcription 6) induces transcription of SERPINB3 [GEREDB; PMID 12421571, 15677460]
- STAT1 (Signal transducer and activator of transcription 1-alpha/beta) induces transcription of SERPINB3 [GEREDB, PAZAR, DoRothEA confidence D; PMID 15677460]
- Transcription factors without a cited paper, each regulates transcription of SERPINB3: BATF, BCL11A, CHD2, E2F6, EBF1, EGR1, EP300, IRF4, JUND, MEF2A, MEF2C, NFKB1, PAX5, POU2F2, RXRA, SIX5, SP1, SPI1, SRF, TBP, TCF12, USF1, USF2, ZNF143 [ENCODE-distal]; STAT3 [ENCODE-distal, ENCODE-proximal]